Pantothenate/CoA biosynthesis in Natronosporangium hydrolyticum DSM 106523

Genome GCF_016925615.1 (Actinomycetota); 9 of 13 orthologous groups present.

- PanB, Ketopantoate hydroxymethyltransferase (COG0413; EC 2.1.2.11): JQS43_RS09285 (WP_239678654.1, 265 aa)
- PanE, Ketopantoate reductase (COG1893; EC 1.1.1.169): JQS43_RS08340 (WP_239678485.1, 332 aa), JQS43_RS16175 (WP_239675229.1, 317 aa)
- PanD, Aspartate 1-decarboxylase (COG0853; EC 4.1.1.11): JQS43_RS01290 (WP_239677216.1, 132 aa)
- GadA, Aspartate 1-decarboxylase (COG0076; EC 4.1.1.11): JQS43_RS09045 (WP_239678611.1, 479 aa), JQS43_RS14105 (WP_239674845.1, 496 aa)
- PanC, Pantothenate synthetase (pantoate--beta-alanine ligase, AMP-forming) (COG0414; EC 6.3.2.1): JQS43_RS01295 (WP_239677217.1, 300 aa)
- CoaA, Pantothenate kinase (COG1072; EC 2.7.1.33): JQS43_RS04680 (WP_239677824.1, 221 aa)
- CoaBC, Phosphopantothenoylcysteine synthetase (COG0452; EC 4.1.1.36;EC 6.3.2.5): JQS43_RS12365 (WP_239679222.1, 409 aa), JQS43_RS20960 (WP_239676088.1, 187 aa)
- CoaD, Phosphopantetheine adenylyltransferase (COG0669; EC 2.7.7.3): JQS43_RS11445 (WP_239679063.1, 150 aa), JQS43_RS18545 (WP_239675658.1, 159 aa)
- CoaE, Dephospho-CoA kinase (COG0237; EC 2.7.1.24): JQS43_RS14975 (WP_239675005.1, 396 aa)
Not found in this genome: aPPS (COG1701), PanK (COG5146), PoK (COG1829), CAB4 (COG1019)
